A KEGG organism pathway
Organism: Frigoribacterium sp. NBH87 (Prokaryotes > Bacteria > Actinomycetota > Frigoribacterium)
The steps and any description are KEGG's general ones. This genome's genes are matched to them by orthology.

Reaction sequence 1 (genes listed for only part of it):
Step 1: 5-Phospho-alpha-D-ribose 1-diphosphate + L-Glutamine => 5-Phosphoribosylamine. 5-Phosphoribosylamine + Diphosphate + L-Glutamate <=> L-Glutamine + 5-Phospho-alpha-D-ribose 1-diphosphate + H2O (R01072, EC 2.4.2.14). Catalysed by amidophosphoribosyltransferase: purF (F1C15_10735).
Step 2: 5-Phosphoribosylamine => 5'-Phosphoribosylglycinamide. ATP + 5-Phosphoribosylamine + Glycine <=> ADP + Orthophosphate + 5'-Phosphoribosylglycinamide (R04144, EC 6.3.4.13). Catalysed by phosphoribosylamine---glycine ligase: purD (F1C15_10710).
Step 3: 5'-Phosphoribosylglycinamide => 5'-Phosphoribosyl-N-formylglycinamide. 10-Formyltetrahydrofolate + 5'-Phosphoribosylglycinamide <=> Tetrahydrofolate + 5'-Phosphoribosyl-N-formylglycinamide (R04325, EC 2.1.2.2). Catalysed by phosphoribosylglycinamide formyltransferase 1: F1C15_07045.
Step 4: 5'-Phosphoribosyl-N-formylglycinamide => 2-(Formamido)-N1-(5'-phosphoribosyl)acetamidine. ATP + 5'-Phosphoribosyl-N-formylglycinamide + L-Glutamine + H2O <=> ADP + Orthophosphate + 2-(Formamido)-N1-(5'-phosphoribosyl)acetamidine + L-Glutamate (R04463, EC 6.3.5.3). Catalysed by phosphoribosylformylglycinamidine synthase subunit PurS: F1C15_10660; phosphoribosylformylglycinamidine synthase subunit PurQ / glutaminase: purQ (F1C15_10655); phosphoribosylformylglycinamidine synthase subunit PurL: purL (F1C15_10650).
Step 5: 2-(Formamido)-N1-(5'-phosphoribosyl)acetamidine => Aminoimidazole ribotide. ATP + 2-(Formamido)-N1-(5'-phosphoribosyl)acetamidine <=> ADP + Orthophosphate + Aminoimidazole ribotide (R04208, EC 6.3.3.1). Catalysed by phosphoribosylformylglycinamidine cyclo-ligase: F1C15_10740.
Step 6: Aminoimidazole ribotide => 5-Carboxyamino-1-(5-phospho-D-ribosyl)imidazole. ATP + Aminoimidazole ribotide + HCO3- <=> ADP + Orthophosphate + 5-Carboxyamino-1-(5-phospho-D-ribosyl)imidazole (R07404, EC 6.3.4.18). Catalysed by 5-(carboxyamino)imidazole ribonucleotide synthase: F1C15_14075.
Step 7: 5-Carboxyamino-1-(5-phospho-D-ribosyl)imidazole <=> 1-(5-Phospho-D-ribosyl)-5-amino-4-imidazolecarboxylate (R07405, EC 5.4.99.18). Catalysed by 5-(carboxyamino)imidazole ribonucleotide mutase: purE (F1C15_14080).
Step 8: 1-(5-Phospho-D-ribosyl)-5-amino-4-imidazolecarboxylate <=> 1-(5'-Phosphoribosyl)-5-amino-4-(N-succinocarboxamide)-imidazole. Reaction R04591. No gene is listed for this step.
Step 9: 1-(5'-Phosphoribosyl)-5-amino-4-(N-succinocarboxamide)-imidazole <=> 1-(5'-Phosphoribosyl)-5-amino-4-imidazolecarboxamide. 1-(5'-Phosphoribosyl)-5-amino-4-(N-succinocarboxamide)-imidazole <=> Fumarate + 1-(5'-Phosphoribosyl)-5-amino-4-imidazolecarboxamide (R04559, EC 4.3.2.2). Catalysed by adenylosuccinate lyase: purB (F1C15_10075).
Step 10: 1-(5'-Phosphoribosyl)-5-amino-4-imidazolecarboxamide => 1-(5'-Phosphoribosyl)-5-formamido-4-imidazolecarboxamide. 10-Formyltetrahydrofolate + 1-(5'-Phosphoribosyl)-5-amino-4-imidazolecarboxamide <=> Tetrahydrofolate + 1-(5'-Phosphoribosyl)-5-formamido-4-imidazolecarboxamide (R04560, EC 2.1.2.3). Catalysed by phosphoribosylaminoimidazolecarboxamide formyltransferase / IMP cyclohydrolase: purH (F1C15_07040).
Step 11: 1-(5'-Phosphoribosyl)-5-formamido-4-imidazolecarboxamide <=> IMP. IMP + H2O <=> 1-(5'-Phosphoribosyl)-5-formamido-4-imidazolecarboxamide (R01127, EC 3.5.4.10). Catalysed by phosphoribosylaminoimidazolecarboxamide formyltransferase / IMP cyclohydrolase: purH.

Reaction sequence 2:
Step 1: IMP => Xanthosine 5'-phosphate. IMP + NAD+ + H2O <=> Xanthosine 5'-phosphate + NADH + H+ (R01130, EC 1.1.1.205). Catalysed by IMP dehydrogenase: F1C15_07195, guaB (F1C15_07205).
Step 2: Xanthosine 5'-phosphate => GMP. ATP + Xanthosine 5'-phosphate + Ammonia <=> AMP + Diphosphate + GMP (R01230, EC 6.3.5.2). Catalysed by GMP synthase (glutamine-hydrolysing): guaA (F1C15_07165). Alternatively: ATP + Xanthosine 5'-phosphate + L-Glutamine + H2O <=> AMP + Diphosphate + GMP + L-Glutamate (R01231, EC 6.3.5.2). Catalysed by GMP synthase (glutamine-hydrolysing): guaA.
Step 3: GMP <=> GDP. ATP + GMP <=> ADP + GDP (R00332, EC 2.7.4.8). Catalysed by guanylate kinase: F1C15_01715.
Step 4: GDP <=> GTP. ATP + GDP <=> ADP + GTP (R00330, EC 2.7.4.6). Catalysed by nucleoside-diphosphate kinase: F1C15_04100.

Reaction sequence 3:
Step 1: IMP => N6-(1,2-Dicarboxyethyl)-AMP. GTP + IMP + L-Aspartate <=> GDP + Orthophosphate + N6-(1,2-Dicarboxyethyl)-AMP (R01135, EC 6.3.4.4). Catalysed by adenylosuccinate synthase: F1C15_10560.
Step 2: N6-(1,2-Dicarboxyethyl)-AMP => AMP. N6-(1,2-Dicarboxyethyl)-AMP <=> Fumarate + AMP (R01083, EC 4.3.2.2). Catalysed by adenylosuccinate lyase: purB.
Step 3: AMP <=> ADP. ATP + AMP <=> 2 ADP (R00127, EC 2.7.4.3). Catalysed by adenylate kinase: F1C15_07390.
Step 4: ADP <=> ATP. ATP + NDP <=> ADP + Nucleoside triphosphate (R00331, EC 2.7.4.6). Catalysed by nucleoside-diphosphate kinase: F1C15_04100.

Reaction sequence 4:
Step 1: ADP => dADP. dADP + Thioredoxin disulfide + H2O <=> Thioredoxin + ADP (R02017, EC 1.17.4.1). Catalysed by ribonucleoside-diphosphate reductase alpha chain: nrdE (F1C15_05670); ribonucleoside-diphosphate reductase beta chain: nrdF (F1C15_05665).
Step 2: dADP <=> dATP. ATP + dADP <=> ADP + dATP (R01137, EC 2.7.4.6). Catalysed by nucleoside-diphosphate kinase: F1C15_04100.
Step 3: New starting compound: GDP => dGDP. dGDP + Thioredoxin disulfide + H2O <=> GDP + Thioredoxin (R02019, EC 1.17.4.1). Catalysed by ribonucleoside-diphosphate reductase alpha chain: nrdE; ribonucleoside-diphosphate reductase beta chain: nrdF.
Step 4: dGDP <=> dGTP. ATP + dGDP <=> ADP + dGTP (R01857, EC 2.7.4.6). Catalysed by nucleoside-diphosphate kinase: F1C15_04100.
Step 5: New starting compound: CDP => dCDP. dCDP + Thioredoxin disulfide + H2O <=> Thioredoxin + CDP (R02024, EC 1.17.4.1). Catalysed by ribonucleoside-diphosphate reductase alpha chain: nrdE; ribonucleoside-diphosphate reductase beta chain: nrdF.
Step 6: dCDP => dCTP. ATP + dCDP <=> ADP + dCTP (R02326, EC 2.7.4.6). Catalysed by nucleoside-diphosphate kinase: F1C15_04100.
Step 7: New starting compound: UDP => dUDP. dUDP + Thioredoxin disulfide + H2O <=> Thioredoxin + UDP (R02018, EC 1.17.4.1). Catalysed by ribonucleoside-diphosphate reductase alpha chain: nrdE; ribonucleoside-diphosphate reductase beta chain: nrdF.
Step 8: dUDP => dUTP. ATP + dUDP <=> ADP + dUTP (R02331, EC 2.7.4.6). Catalysed by nucleoside-diphosphate kinase: F1C15_04100.

Reaction sequence 5 (genes listed for only part of it):
Step 1: Xanthine => Urate. Reaction R02103 or R02107. No gene is listed for this step.
Step 2: Urate => 5-Hydroxyisourate. Urate + Oxygen + H2O <=> 5-Hydroxyisourate + Hydrogen peroxide (R02106, EC 1.7.3.3). Catalysed by urate oxidase: pucL (F1C15_05910).
Step 3: 5-Hydroxyisourate => 5-Hydroxy-2-oxo-4-ureido-2,5-dihydro-1H-imidazole-5-carboxylate. 5-Hydroxyisourate + H2O <=> 5-Hydroxy-2-oxo-4-ureido-2,5-dihydro-1H-imidazole-5-carboxylate (R06601, EC 3.5.2.17). Catalysed by 5-hydroxyisourate hydrolase: uraH (F1C15_05920).
Step 4: 5-Hydroxy-2-oxo-4-ureido-2,5-dihydro-1H-imidazole-5-carboxylate => (S)-Allantoin. 5-Hydroxy-2-oxo-4-ureido-2,5-dihydro-1H-imidazole-5-carboxylate <=> (S)-Allantoin + CO2 (R06604, EC 4.1.1.97). Catalysed by 2-oxo-4-hydroxy-4-carboxy-5-ureidoimidazoline decarboxylase: uraD (F1C15_05925).
Step 5: (S)-Allantoin <=> Allantoate. (S)-Allantoin + H2O <=> Allantoate (R02425, EC 3.5.2.5). Catalysed by allantoinase: allB (F1C15_05870).
Step 6: Allantoate <=> Urea. Reaction R02422. No gene is listed for this step.

Reaction sequence 6 (genes listed for only part of it):
Step 1: AMP => IMP. Reaction R00181. No gene is listed for this step.
Step 2: IMP => Inosine. IMP + H2O <=> Inosine + Orthophosphate (R01126, EC 3.1.3.5). Catalysed by 5'-nucleotidase: F1C15_07345, F1C15_11105; 5'-nucleotidase: F1C15_10420.
Step 3: From the substrate of step 1: AMP => Adenosine. AMP + H2O <=> Adenosine + Orthophosphate (R00183, EC 3.1.3.5). Catalysed by 5'-nucleotidase: F1C15_07345, F1C15_11105; 5'-nucleotidase: F1C15_10420.
Step 4: Adenosine => Inosine. Adenosine + H2O <=> Inosine + Ammonia (R01560, EC 3.5.4.4). Catalysed by adenosine deaminase: F1C15_13990.
Step 5: Inosine <=> Hypoxanthine. Inosine + Orthophosphate <=> Hypoxanthine + alpha-D-Ribose 1-phosphate (R01863, EC 2.4.2.1). Catalysed by purine-nucleoside phosphorylase: F1C15_14010.
Step 6: Hypoxanthine => Xanthine. Reaction R01768 or R01769. No gene is listed for this step.
Step 7: Xanthine => Urate. Reaction R02103 or R02107. No gene is listed for this step.

Reaction sequence 7 (genes listed for only part of it):
Step 1: GMP => Guanosine. GMP + H2O <=> Guanosine + Orthophosphate (R01227, EC 3.1.3.5). Catalysed by 5'-nucleotidase: F1C15_07345, F1C15_11105; 5'-nucleotidase: F1C15_10420.
Step 2: Guanosine <=> Guanine. Guanosine + Orthophosphate <=> Guanine + alpha-D-Ribose 1-phosphate (R02147, EC 2.4.2.1). Catalysed by purine-nucleoside phosphorylase: F1C15_14010.
Step 3: Guanine => Xanthine. Guanine + H2O <=> Xanthine + Ammonia (R01676, EC 3.5.4.3). Catalysed by guanine deaminase: F1C15_05915.
Step 4: Xanthine => Urate. Reaction R02103 or R02107. No gene is listed for this step.

Further reactions:
D-Ribose 5-phosphate => 5-Phospho-alpha-D-ribose 1-diphosphate. ATP + D-Ribose 5-phosphate <=> AMP + 5-Phospho-alpha-D-ribose 1-diphosphate (R01049, EC 2.7.6.1). Catalysed by ribose-phosphate pyrophosphokinase: F1C15_05375.
1-(5'-Phosphoribosyl)-5-amino-4-imidazolecarboxamide <=> 5-Amino-4-imidazolecarboxyamide. 1-(5'-Phosphoribosyl)-5-amino-4-imidazolecarboxamide + Diphosphate <=> 5-Amino-4-imidazolecarboxyamide + 5-Phospho-alpha-D-ribose 1-diphosphate (R04378, EC 2.4.2.7). Catalysed by adenine phosphoribosyltransferase: F1C15_03550.
Hypoxanthine => IMP. IMP + Diphosphate <=> Hypoxanthine + 5-Phospho-alpha-D-ribose 1-diphosphate (R01132, EC 2.4.2.8). Catalysed by hypoxanthine phosphoribosyltransferase: hpt (F1C15_08675).
Adenine <=> Deoxyadenosine. Deoxyadenosine + Orthophosphate <=> Adenine + 2-Deoxy-D-ribose 1-phosphate (R02557, EC 2.4.2.1). Catalysed by purine-nucleoside phosphorylase: F1C15_14010.
dAMP <=> dADP. ATP + dAMP <=> ADP + dADP (R01547, EC 2.7.4.3). Catalysed by adenylate kinase: F1C15_07390.
dAMP <=> Deoxyadenosine. dAMP + H2O <=> Deoxyadenosine + Orthophosphate (R02088, EC 3.1.3.5). Catalysed by 5'-nucleotidase: F1C15_07345, F1C15_11105; 5'-nucleotidase: F1C15_10420.
Deoxyadenosine => Deoxyinosine. Deoxyadenosine + H2O <=> Deoxyinosine + Ammonia (R02556, EC 3.5.4.4). Catalysed by adenosine deaminase: F1C15_13990.
Deoxyinosine <=> Hypoxanthine. Deoxyinosine + Orthophosphate <=> Hypoxanthine + 2-Deoxy-D-ribose 1-phosphate (R02748, EC 2.4.2.1). Catalysed by purine-nucleoside phosphorylase: F1C15_14010.
AMP <=> Adenine. AMP + Diphosphate <=> Adenine + 5-Phospho-alpha-D-ribose 1-diphosphate (R00190, EC 2.4.2.7). Catalysed by adenine phosphoribosyltransferase: F1C15_03550.
Adenosine <=> Adenine. Adenosine + Orthophosphate <=> Adenine + alpha-D-Ribose 1-phosphate (R01561, EC 2.4.2.1). Catalysed by purine-nucleoside phosphorylase: F1C15_14010.
Xanthine => Xanthosine 5'-phosphate. Xanthosine 5'-phosphate + Diphosphate <=> Xanthine + 5-Phospho-alpha-D-ribose 1-diphosphate (R02142, EC 2.4.2.8). Catalysed by hypoxanthine phosphoribosyltransferase: hpt.
Xanthosine 5'-phosphate => Xanthosine. Xanthosine 5'-phosphate + H2O <=> Xanthosine + Orthophosphate (R02719, EC 3.1.3.5). Catalysed by 5'-nucleotidase: F1C15_07345, F1C15_11105; 5'-nucleotidase: F1C15_10420.
Xanthosine <=> Xanthine. Xanthosine + Orthophosphate <=> Xanthine + alpha-D-Ribose 1-phosphate (R02297, EC 2.4.2.1). Catalysed by purine-nucleoside phosphorylase: F1C15_14010.
Allantoate => (S)-Ureidoglycine. Allantoate + H2O <=> (S)-Ureidoglycine + Ammonia + CO2 (R02423, EC 3.5.3.9). Catalysed by allantoate deiminase: F1C15_05885.
(S)-Ureidoglycine => Glycine + Oxalureate. (S)-Ureidoglycine + Glyoxylate <=> Glycine + Oxalureate (R10908, EC 2.6.1.112). Catalysed by (S)-ureidoglycine---glyoxylate transaminase: F1C15_05890.
ADP => P1,P4-Bis(5'-adenosyl)tetraphosphate. ADP + ATP <=> Orthophosphate + P1,P4-Bis(5'-adenosyl)tetraphosphate (R00126, EC 2.7.7.53). Catalysed by ATP adenylyltransferase: F1C15_01550.
ATP => 3',5'-Cyclic AMP. ATP <=> 3',5'-Cyclic AMP + Diphosphate (R00089, EC 4.6.1.1). Catalysed by adenylate cyclase: F1C15_08485.
3',5'-Cyclic AMP => AMP. 3',5'-Cyclic AMP + H2O <=> AMP (R00191, EC 3.1.4.53). Catalysed by 3',5'-cyclic-AMP phosphodiesterase: F1C15_11445, F1C15_00230.
GMP => IMP. IMP + Ammonia + NADP+ <=> GMP + NADPH + H+ (R01134, EC 1.7.1.7). Catalysed by GMP reductase: F1C15_15015.
Guanine => GMP. GMP + Diphosphate <=> Guanine + 5-Phospho-alpha-D-ribose 1-diphosphate (R01229, EC 2.4.2.8). Catalysed by hypoxanthine phosphoribosyltransferase: hpt.
dGTP => dGMP. dGTP + H2O <=> dGMP + Diphosphate (R01855, EC 3.6.1.-). Catalysed by XTP/dITP diphosphohydrolase: rdgB (F1C15_04645).
dGMP <=> Deoxyguanosine. dGMP + H2O <=> Deoxyguanosine + Orthophosphate (R01968, EC 3.1.3.5). Catalysed by 5'-nucleotidase: F1C15_07345, F1C15_11105; 5'-nucleotidase: F1C15_10420.
dGMP <=> dGDP. ATP + dGMP <=> ADP + dGDP (R02090, EC 2.7.4.8). Catalysed by guanylate kinase: F1C15_01715.
N6-Succino-2-amino-2'-deoxyadenylate => dZMP. N6-Succino-2-amino-2'-deoxyadenylate <=> dZMP + Fumarate (R12851, EC 4.3.2.2). Catalysed by adenylosuccinate lyase: purB.
dZMP => dZDP. dZMP + ATP <=> dZDP + ADP (R12852, EC 2.7.4.8). Catalysed by guanylate kinase: F1C15_01715.
dZDP => dZTP. dZDP + ATP <=> dZTP + ADP (R12853, EC 2.7.4.6). Catalysed by nucleoside-diphosphate kinase: F1C15_04100.
Deoxyguanosine <=> Guanine. Deoxyguanosine + Orthophosphate <=> Guanine + 2-Deoxy-D-ribose 1-phosphate (R01969, EC 2.4.2.1). Catalysed by purine-nucleoside phosphorylase: F1C15_14010.
dGTP => Deoxyguanosine. dGTP + H2O <=> Deoxyguanosine + Triphosphate (R01856, EC 3.1.5.1). Catalysed by dGTPase: F1C15_00545.
GTP => Guanosine 3'-diphosphate 5'-triphosphate. ATP + GTP <=> AMP + Guanosine 3'-diphosphate 5'-triphosphate (R00429, EC 2.7.6.5). Catalysed by GTP diphosphokinase / guanosine-3',5'-bis(diphosphate) 3'-diphosphatase: F1C15_01605.
Guanosine 3',5'-bis(diphosphate) <=> GDP. Guanosine 3',5'-bis(diphosphate) + H2O <=> GDP + Diphosphate (R00336, EC 3.1.7.2). Catalysed by GTP diphosphokinase / guanosine-3',5'-bis(diphosphate) 3'-diphosphatase: F1C15_01605.
GTP => 3',5'-Cyclic GMP. GTP <=> 3',5'-Cyclic GMP + Diphosphate (R00434, EC 4.6.1.1). Catalysed by adenylate cyclase: F1C15_08485.
IDP <=> ITP. ATP + IDP <=> ADP + ITP (R00722, EC 2.7.4.6). Catalysed by nucleoside-diphosphate kinase: F1C15_04100.
ITP => IMP. ITP + H2O <=> IMP + Diphosphate (R00720, EC 3.6.1.66). Catalysed by XTP/dITP diphosphohydrolase: rdgB.
alpha-D-Ribose 1-phosphate <=> D-Ribose 5-phosphate (R01057, EC 5.4.2.2). Catalysed by phosphoglucomutase: F1C15_11285.
XTP => Xanthosine 5'-phosphate. XTP + H2O <=> Xanthosine 5'-phosphate + Diphosphate (R02720, EC 3.6.1.66). Catalysed by XTP/dITP diphosphohydrolase: rdgB.
dIDP <=> dITP. ATP + dIDP <=> ADP + dITP (R03530, EC 2.7.4.6). Catalysed by nucleoside-diphosphate kinase: F1C15_04100.
dITP => 2'-Deoxyinosine 5'-phosphate. dITP + H2O <=> 2'-Deoxyinosine 5'-phosphate + Diphosphate (R03531, EC 3.6.1.66). Catalysed by XTP/dITP diphosphohydrolase: rdgB.
Adenylyl sulfate => P1,P4-Bis(5'-adenosyl)tetraphosphate. Adenylyl sulfate + ATP <=> Sulfate + P1,P4-Bis(5'-adenosyl)tetraphosphate (R01618, EC 2.7.7.53). Catalysed by ATP adenylyltransferase: F1C15_01550.

This pathway is Purine metabolism - Frigoribacterium sp. NBH87.
KEGG pathway frn00230
Class: Metabolism > Nucleotide metabolism

Modules complete in this genome:
De novo purine biosynthesis, PRPP + glutamine => IMP (M00048)
Adenine ribonucleotide biosynthesis, IMP => ADP,ATP (M00049)
Guanine ribonucleotide biosynthesis, IMP => GDP,GTP (M00050)
Deoxyribonucleotide biosynthesis, ADP/GDP/CDP/UDP => dATP/dGTP/dCTP/dUTP (M00053)
PRPP biosynthesis, ribose-5P => PRPP (M00005)
